Selenocysteinyl-tRNA(Sec) biosynthesis in Candidatus Electronema aureum

Class: Aminoacyl-tRNA biosynthesis. Proteins placed by automatic annotation (unreviewed entries).

Sub-pathway: L-seryl-tRNA(Sec) from L-serine and tRNA(Sec)
Step 1 of 1: serine--tRNA ligase (EC 6.1.1.11). Genes: serS (CDV28_102214, A0A521G4Y8)
  tRNA(Ser) + L-serine + ATP = L-seryl-tRNA(Ser) + AMP + diphosphate + H(+) [RHEA:12292]
  tRNA(Sec) + L-serine + ATP = L-seryl-tRNA(Sec) + AMP + diphosphate + H(+) [RHEA:42580]
